Organism: Tenacibaculum skagerrakense. Proteins placed by automatic annotation (unreviewed entries).

Other members. Genes: EV195_11714 (A0A4R2NJQ1)

Pathway: L-phenylalanine degradation (amino-acid degradation) in Tenacibaculum skagerrakense.
